# Cellular respiration > glycolysis > methylglyoxal degradation > D-lactate dehydrogenase

Organism: Citrus clementina
Source: MapMan bin assignment (PLAZA 5.0)

Genes assigned to this bin (1):
- LOC18038646 (D-lactate dehydrogenase [cytochrome], mitochondrial)

Identifier: 2.1.2.4
Parent bin: Cellular respiration > glycolysis > methylglyoxal degradation
